# Cellular respiration > oxidative phosphorylation > cytochrome c oxidase complex > accessory assembly components > metallochaperone component HCC/SCO1

Organism: Oryza sativa Kitaake
Source: MapMan bin assignment (PLAZA 5.0)

Genes assigned to this bin (2):
- OsKitaake09g076200
- OsKitaake02g047800

Identifier: 2.4.5.2.9
Parent bin: Cellular respiration > oxidative phosphorylation > cytochrome c oxidase complex > accessory assembly components
